Organism: Salinicola socius. Proteins placed by automatic annotation (unreviewed entries).

Other members. Genes: BTW07_02190 (A0A1Q8SWI1)

Pathway: alginate biosynthesis (glycan biosynthesis) in Salinicola socius.
